Other types of O-glycan biosynthesis - Mycobacterium canettii CIPT 140070017
KEGG pathway mcz00514
Organism: Mycobacterium canettii CIPT 140070017 (Prokaryotes > Bacteria > Actinomycetota > Mycobacterium)
Projected from a reference pathway through KEGG orthologs, so not all of it need apply to this organism.
Class: Metabolism > Glycan biosynthesis and metabolism

## Reactions
Dolichyl phosphate D-mannose + [Protein]-L-serine <=> Dolichyl phosphate + G13027 (R07620, EC 2.4.1.109). Catalysed by dolichyl-phosphate-mannose-protein mannosyltransferase: BN45_30034.
